Chorismate biosynthesis in Caballeronia fortuita

Class: Metabolic intermediate biosynthesis. Proteins placed by automatic annotation (unreviewed entries).

Sub-pathway: chorismate from D-erythrose 4-phosphate and phosphoenolpyruvate
Step 1 of 7: 3-deoxy-7-phosphoheptulonate synthase (EC 2.5.1.54). Genes: AWB77_00717 (A0A157ZG19), AWB77_01242 (A0A157ZY36)
  D-erythrose 4-phosphate + phosphoenolpyruvate + H2O = 7-phospho-2-dehydro-3-deoxy-D-arabino-heptonate + phosphate [RHEA:14717]
Step 2 of 7: 3-dehydroquinate synthase (EC 4.2.3.4). Genes: aroB (AWB77_06363, A0A158E3Y7)
  7-phospho-2-dehydro-3-deoxy-D-arabino-heptonate = 3-dehydroquinate + phosphate [RHEA:21968]
Step 3 of 7: 3-dehydroquinate dehydratase (EC 4.2.1.10). Genes: aroQ (AWB77_02135, A0A158AWV6), aroQ (AWB77_03756, A0A158C7Y5), aroQ (AWB77_03827, A0A158C9K4)
  3-dehydroquinate = 3-dehydroshikimate + H2O [RHEA:21096]
Step 4 of 7: shikimate dehydrogenase (NADP(+)) (EC 1.1.1.25). Genes: aroE (AWB77_02132, A0A158AUP4), aroE (AWB77_03202, A0A158BS26), aroE (AWB77_03527, A0A158C176)
  shikimate + NADP(+) = 3-dehydroshikimate + NADPH + H(+) [RHEA:17737]
Step 5 of 7: shikimate kinase (EC 2.7.1.71). Genes: aroK (AWB77_06364, A0A158E436)
  shikimate + ATP = 3-phosphoshikimate + ADP + H(+) [RHEA:13121]
Step 6 of 7: 3-phosphoshikimate 1-carboxyvinyltransferase (EC 2.5.1.19). Genes: aroA (AWB77_02955, A0A158BL68)
  3-phosphoshikimate + phosphoenolpyruvate = 5-O-(1-carboxyvinyl)-3-phosphoshikimate + phosphate [RHEA:21256]
Step 7 of 7: chorismate synthase (EC 4.2.3.5). Genes: aroC (AWB77_02433, A0A158B524)
  5-O-(1-carboxyvinyl)-3-phosphoshikimate = chorismate + phosphate [RHEA:21020]
